A KEGG organism pathway
Organism: Photobacterium piscicola (Prokaryotes > Bacteria > other Gammaproteobacteria > Photobacterium)
Derived from the reference map by orthology, which does not show that the pathway is active here.
Only part of this genome's gene assignments is listed here.

Reaction sequence 1
(1) Nitrate => Nitrite. Nitrite + Acceptor + H2O <=> Nitrate + Reduced acceptor (R00798, EC 1.7.99.-). Catalysed by nitrate reductase (cytochrome): napA (ACJZU6_12545). Alternatively: 2 Ferrocytochrome + Nitrate <=> 2 Ferricytochrome + Nitrite + H2O (R03071, EC 1.9.6.1). Catalysed by nitrate reductase (cytochrome): napA.
(2) Nitrite => Ammonia. Ammonia + 3 NAD+ + 2 H2O <=> Nitrite + 3 NADH + 3 H+ (R00787, EC 1.7.1.15). Catalysed by nitrite reductase (NADH) small subunit: nirD (ACJZU6_07680).

Further reactions
* Ammonia => L-Glutamine. ATP + L-Glutamate + Ammonia <=> ADP + Orthophosphate + L-Glutamine (R00253, EC 6.3.1.2). Catalysed by glutamine synthetase: glnA (ACJZU6_01055).
* L-Glutamate <=> Ammonia. L-Glutamate + NADP+ + H2O <=> 2-Oxoglutarate + Ammonia + NADPH + H+ (R00248, EC 1.4.1.13). Catalysed by glutamate synthase (NADPH) large chain: gltB (ACJZU6_13875), gltB (ACJZU6_13885).
* L-Glutamine => L-Glutamate. 2 L-Glutamate + NADP+ <=> L-Glutamine + 2-Oxoglutarate + NADPH + H+ (R00114, EC 1.4.1.13). Catalysed by glutamate synthase (NADPH) large chain: gltB.
* Hydroxylamine => Ammonia. Ammonia + NAD+ + H2O <=> Hydroxylamine + NADH + H+ (R00143, EC 1.7.99.1). Catalysed by hydroxylamine reductase: hcp (ACJZU6_17105).

Name of this pathway: Nitrogen metabolism - Photobacterium piscicola
KEGG pathway ppil00910
Class: Metabolism > Energy metabolism

The biological process of the nitrogen cycle is a complex interplay among different microorganisms catalyzing different reactions, where nitrogen is found in various oxidation states ranging from +5 in nitrate to -3 in ammonia. The core nitrogen cycle involves four reduction pathways and two oxidation pathways. Nitrogen fixation is the process of reducing atmospheric molecular nitrogen to ammonia, a biologically useful reduced form incorporated into amino acids and other vital compounds. The ability of fixing atmospheric nitrogen by the nitrogenase enzyme complex is present in restricted prokaryotes (diazotrophs). The other reduction pathways are assimilatory nitrate reduction and dissimilatory nitrate reduction both for conversion to ammonia, and denitrification. Denitrification is a respiration in which nitrate or nitrite is reduced as a terminal electron acceptor under low oxygen or anoxic conditions, producing gaseous nitrogen compounds (N2, NO and N2O) to the atmosphere. The two oxidation pathways are nitrification and anaerobic ammonium oxidation (anammox). Nitrification is the oxidation of ammonia (NH3) with oxygen into nitrite followed by the oxidation of nitrite into nitrate. The first step is performed by ammonia-oxidizing microorganisms (e.g., Nitrosomonas and Nitrosococcus) and the second step by nitrite-oxidizing microorganisms (e.g., Nitrobacter). Anammox is a biochemical process of oxidizing ammonium (NH4+) into dinitrogen gas (N2) using nitrite as an electron acceptor. It occurs in the anammoxosome, a membrane bound compartment inside the cytoplasm, of anammox bacteria (e.g., Planctomycetes).

Modules complete in this genome
* Dissimilatory nitrate reduction, nitrate => ammonia (M00530)
